Adenosylcobalamin biosynthesis in Flavobacterium sufflavum

Class: Cofactor biosynthesis. Proteins placed by automatic annotation (unreviewed entries).

Sub-pathway: adenosylcobalamin from cob(II)yrinate a,c-diamide
Step 2 of 7: corrinoid adenosyltransferase (EC 2.5.1.17). Genes: EOD40_09465 (A0A3S2U332)
  2 cob(II)yrinate a,c diamide + reduced [electron-transfer flavoprotein] + 2 ATP = 2 adenosylcob(III)yrinate a,c-diamide + 2 triphosphate + oxidized [electron-transfer flavoprotein] + 3 H(+) [RHEA:11528]
  2 cob(II)alamin + reduced [electron-transfer flavoprotein] + 2 ATP = 2 adenosylcob(III)alamin + 2 triphosphate + oxidized [electron-transfer flavoprotein] + 3 H(+) [RHEA:28671]
Step 5 of 7: adenosylcobinamide-phosphate guanylyltransferase (EC 2.7.7.62); adenosylcobinamide kinase (EC 2.7.1.156). Genes: EOD40_08945 (A0A3S2UPI9)
  adenosylcob(III)inamide phosphate + GTP + H(+) = adenosylcob(III)inamide-GDP + diphosphate [RHEA:22712]
  adenosylcob(III)inamide + GTP = adenosylcob(III)inamide phosphate + GDP + H(+) [RHEA:15765]
  adenosylcob(III)inamide + ATP = adenosylcob(III)inamide phosphate + ADP + H(+) [RHEA:15769]
Step 7 of 7: adenosylcobinamide-GDP ribazoletransferase (EC 2.7.8.26). Genes: cobS (EOD40_08930, A0A437KW65)
  alpha-ribazole 5'-phosphate + adenosylcob(III)inamide-GDP = adenosylcob(III)alamin 5'-phosphate + GMP + H(+) [RHEA:23560]
  alpha-ribazole + adenosylcob(III)inamide-GDP = adenosylcob(III)alamin + GMP + H(+) [RHEA:16049]
